# Steroid biosynthesis - Trichodesmium erythraeum
KEGG pathway ter00100
Organism: Trichodesmium erythraeum (Prokaryotes > Bacteria > Cyanobacteriota > Trichodesmium)
The steps and any description are KEGG's general ones. This genome's genes are matched to them by orthology.
Class: Metabolism > Lipid metabolism

[Reactions]
  trans,trans-Farnesyl diphosphate => Presqualene diphosphate. 2 trans,trans-Farnesyl diphosphate <=> Diphosphate + Presqualene diphosphate (R00702, EC 2.5.1.21). Catalysed by farnesyl-diphosphate farnesyltransferase: Tery_2043.
  Presqualene diphosphate => Squalene. Presqualene diphosphate + NADPH + H+ <=> Diphosphate + Squalene + NADP+ (R02872, EC 2.5.1.21). Catalysed by farnesyl-diphosphate farnesyltransferase: Tery_2043.
